A KEGG organism pathway
Organism: Cygnus atratus (black swan) (Eukaryotes > Animals > Birds > Anseriformes)
Projected from a reference pathway through KEGG orthologs, so not all of it need apply to this organism.

## Genes
* DAG1 (118253654): dystroglycan 1 [K06265]
* TFRC (118247206): transferrin receptor protein 1 [K06503]
* LAMP2 (118245465): lysosome-associated membrane glycoprotein 2 isoform X1 [K06528]
* LAMP1 (118257494): lysosome-associated membrane glycoprotein 1 [K06528]
* 118261076: hepatic lectin-like [K06563]
* NRP2 (118257732): neuropilin 2 [K06819]
* MYH11 (118249065): myosin-11 isoform X1 [K10352]
* MYH9 (118250660): myosin-9 [K10352]
* MYH10 (118255544): myosin-10 isoform X2 [K10352]
* PCDH11X (118245545): protocadherin-11 X-linked isoform X1 [K16498]
* PCDH7 (118248329): protocadherin-7 [K16498]
* PCDH20 (118251365): protocadherin-20 [K16498]
* PCDH9 (118255231): protocadherin-9 [K16498]
* PCDH1 (118256222): protocadherin-1 [K16498]

This pathway is Virion - Lassa virus and SFTS virus - Cygnus atratus (black swan).
KEGG pathway cata03273
Class: Genetic Information Processing > Information processing in viruses
